Clusters of the STRING functional association network
Organism: Ophiocordyceps sp. camponotisaundersi

Histone methylation, and Lysine degradation: CP533_5260 (Uncharacterized protein); CP533_2929 (Uncharacterized protein); CP533_6246 (Histone-lysine N-methyltransferase, H3 lysine-79 specific); CP533_0761 (Uncharacterized protein); CP533_0281 (Uncharacterized protein); CP533_5768 (WD_REPEATS_REGION domain-containing protein); CP533_3290 (Histone-lysine N-methyltransferase, H3 lysine-4 specific); CP533_6845 (Histone domain-containing protein); CP533_3323 (Uncharacterized protein); CP533_3930 (Uncharacterized protein); CP533_0085 (Uncharacterized protein); CP533_0994 (Zn(2)-C6 fungal-type domain-containing protein); CP533_4690 (Uncharacterized protein); CP533_2813 (ANK_REP_REGION domain-containing protein); CP533_3240 (Fe2OG dioxygenase domain-containing protein); CP533_0259 (SET domain-containing protein); CP533_6144 (Uncharacterized protein); CP533_4020 (WD_REPEATS_REGION domain-containing protein); CP533_4490 (Chromo domain-containing protein); CP533_2431 (Uncharacterized protein); CP533_4095 (BAH domain-containing protein); CP533_0609 (Histone domain-containing protein); CP533_4228 (SET domain-containing protein); CP533_6571 (WD_REPEATS_REGION domain-containing protein); CP533_5735 (Uncharacterized protein); CP533_5751 (Uncharacterized protein); CP533_1845 (B30.2/SPRY domain-containing protein); CP533_3988 (Uncharacterized protein); CP533_2103 (Uncharacterized protein); CP533_3486 (PHD-type domain-containing protein)
Histone methylation, and Histone H3: CP533_5260 (Uncharacterized protein); CP533_2929 (Uncharacterized protein); CP533_6246 (Histone-lysine N-methyltransferase, H3 lysine-79 specific); CP533_0761 (Uncharacterized protein); CP533_0281 (Uncharacterized protein); CP533_5768 (WD_REPEATS_REGION domain-containing protein); CP533_3290 (Histone-lysine N-methyltransferase, H3 lysine-4 specific); CP533_6845 (Histone domain-containing protein); CP533_3323 (Uncharacterized protein); CP533_3930 (Uncharacterized protein); CP533_0085 (Uncharacterized protein); CP533_4690 (Uncharacterized protein); CP533_2813 (ANK_REP_REGION domain-containing protein); CP533_3240 (Fe2OG dioxygenase domain-containing protein); CP533_0259 (SET domain-containing protein); CP533_4020 (WD_REPEATS_REGION domain-containing protein); CP533_4490 (Chromo domain-containing protein); CP533_4095 (BAH domain-containing protein); CP533_0609 (Histone domain-containing protein); CP533_4228 (SET domain-containing protein); CP533_6571 (WD_REPEATS_REGION domain-containing protein); CP533_5735 (Uncharacterized protein); CP533_1845 (B30.2/SPRY domain-containing protein); CP533_3988 (Uncharacterized protein); CP533_3486 (PHD-type domain-containing protein)
Histone-lysine N-methyltransferase activity, and Histone H3: CP533_5260 (Uncharacterized protein); CP533_2929 (Uncharacterized protein); CP533_6246 (Histone-lysine N-methyltransferase, H3 lysine-79 specific); CP533_0281 (Uncharacterized protein); CP533_5768 (WD_REPEATS_REGION domain-containing protein); CP533_6845 (Histone domain-containing protein); CP533_3323 (Uncharacterized protein); CP533_3930 (Uncharacterized protein); CP533_0085 (Uncharacterized protein); CP533_4690 (Uncharacterized protein); CP533_2813 (ANK_REP_REGION domain-containing protein); CP533_4490 (Chromo domain-containing protein); CP533_0609 (Histone domain-containing protein); CP533_4228 (SET domain-containing protein); CP533_3988 (Uncharacterized protein)
Histone-lysine N-methyltransferase activity: CP533_6246 (Histone-lysine N-methyltransferase, H3 lysine-79 specific); CP533_6845 (Histone domain-containing protein); CP533_3323 (Uncharacterized protein); CP533_0085 (Uncharacterized protein); CP533_4690 (Uncharacterized protein)
Mixed, incl. STAS domain, and The canonical retinoid cycle in rods (twilight vision): CP533_0350 (Zn(2)-C6 fungal-type domain-containing protein); CP533_6654 (Zn(2)-C6 fungal-type domain-containing protein); CP533_3737 (Uncharacterized protein); CP533_1495 (Uncharacterized protein); CP533_5241 (Uncharacterized protein); CP533_6849 (Uncharacterized protein); CP533_3701 (Uncharacterized protein); CP533_1568 (Uncharacterized protein); CP533_4354 (Uncharacterized protein); CP533_2067 (Uncharacterized protein); CP533_2031 (Uncharacterized protein); CP533_0776 (DUF2235 domain-containing protein); CP533_5296 (Lipase_GDSL domain-containing protein); CP533_5985 (STAS domain-containing protein); CP533_4991 (ANK_REP_REGION domain-containing protein); CP533_4638 (ANK_REP_REGION domain-containing protein); CP533_2037 (Uncharacterized protein); CP533_2762 (Uncharacterized protein); CP533_2085 (Lipase_GDSL domain-containing protein); CP533_2159 (Uncharacterized protein); CP533_3699 (STAS domain-containing protein); CP533_6126 (Uncharacterized protein); CP533_6400 (HET domain-containing protein); CP533_2108 (STAS domain-containing protein); CP533_1246 (Uncharacterized protein); CP533_2049 (Uncharacterized protein); CP533_5366 (Uncharacterized protein); CP533_5798 (Uncharacterized protein); CP533_6182 (ANK_REP_REGION domain-containing protein); CP533_1803 (ANK_REP_REGION domain-containing protein); CP533_1631 (FHA domain-containing protein); CP533_2091 (ANK_REP_REGION domain-containing protein); CP533_1680 (DUF2235 domain-containing protein)
Regulation of PTEN gene transcription, and Histone demethylase activity: CP533_5260 (Uncharacterized protein); CP533_0281 (Uncharacterized protein); CP533_5768 (WD_REPEATS_REGION domain-containing protein); CP533_0609 (Histone domain-containing protein); CP533_3988 (Uncharacterized protein)
Set1C/COMPASS complex, and BAH domain: CP533_0761 (Uncharacterized protein); CP533_3290 (Histone-lysine N-methyltransferase, H3 lysine-4 specific); CP533_3240 (Fe2OG dioxygenase domain-containing protein); CP533_0259 (SET domain-containing protein); CP533_4020 (WD_REPEATS_REGION domain-containing protein); CP533_4095 (BAH domain-containing protein); CP533_6571 (WD_REPEATS_REGION domain-containing protein); CP533_5735 (Uncharacterized protein); CP533_1845 (B30.2/SPRY domain-containing protein); CP533_3486 (PHD-type domain-containing protein)
Set1C/COMPASS complex: CP533_0761 (Uncharacterized protein); CP533_3290 (Histone-lysine N-methyltransferase, H3 lysine-4 specific); CP533_4020 (WD_REPEATS_REGION domain-containing protein); CP533_6571 (WD_REPEATS_REGION domain-containing protein); CP533_1845 (B30.2/SPRY domain-containing protein)
Mixed, incl. STAS domain, and Triglyceride catabolic process: CP533_0350 (Zn(2)-C6 fungal-type domain-containing protein); CP533_6654 (Zn(2)-C6 fungal-type domain-containing protein); CP533_3737 (Uncharacterized protein); CP533_1495 (Uncharacterized protein); CP533_5241 (Uncharacterized protein); CP533_3701 (Uncharacterized protein); CP533_1568 (Uncharacterized protein); CP533_4354 (Uncharacterized protein); CP533_2031 (Uncharacterized protein); CP533_5296 (Lipase_GDSL domain-containing protein); CP533_5985 (STAS domain-containing protein); CP533_4991 (ANK_REP_REGION domain-containing protein); CP533_4638 (ANK_REP_REGION domain-containing protein); CP533_2037 (Uncharacterized protein); CP533_2762 (Uncharacterized protein); CP533_2085 (Lipase_GDSL domain-containing protein); CP533_3699 (STAS domain-containing protein); CP533_6400 (HET domain-containing protein); CP533_2108 (STAS domain-containing protein); CP533_1246 (Uncharacterized protein); CP533_2049 (Uncharacterized protein); CP533_5798 (Uncharacterized protein); CP533_6182 (ANK_REP_REGION domain-containing protein); CP533_1803 (ANK_REP_REGION domain-containing protein); CP533_1631 (FHA domain-containing protein); CP533_2091 (ANK_REP_REGION domain-containing protein)
Mixed, incl. Chromo domain, and Helix loop helix domain: CP533_4689 (BHLH domain-containing protein); CP533_6225 (Uncharacterized protein); CP533_5702 (Uncharacterized protein); CP533_6782 (Chromo domain-containing protein); CP533_6384 (Uncharacterized protein)
Mixed, incl. Response to peptide, and Blastomyces yeast-phase-specific protein: CP533_5668 (Uncharacterized protein); CP533_1012 (Uncharacterized protein); CP533_2034 (Uncharacterized protein); CP533_2409 (Uncharacterized protein); CP533_1745 (Uncharacterized protein)
Mixed, incl. STAS domain, and Triglyceride catabolic process: CP533_6654 (Zn(2)-C6 fungal-type domain-containing protein); CP533_3737 (Uncharacterized protein); CP533_1495 (Uncharacterized protein); CP533_3701 (Uncharacterized protein); CP533_1568 (Uncharacterized protein); CP533_4354 (Uncharacterized protein); CP533_2031 (Uncharacterized protein); CP533_5296 (Lipase_GDSL domain-containing protein); CP533_5985 (STAS domain-containing protein); CP533_4991 (ANK_REP_REGION domain-containing protein); CP533_4638 (ANK_REP_REGION domain-containing protein); CP533_2085 (Lipase_GDSL domain-containing protein); CP533_3699 (STAS domain-containing protein); CP533_2108 (STAS domain-containing protein); CP533_1246 (Uncharacterized protein); CP533_2049 (Uncharacterized protein); CP533_5798 (Uncharacterized protein); CP533_1803 (ANK_REP_REGION domain-containing protein); CP533_1631 (FHA domain-containing protein); CP533_2091 (ANK_REP_REGION domain-containing protein)
ATPase complex, and Marvel domain: CP533_0301 (Uncharacterized protein); CP533_6692 (SWIB domain-containing protein); CP533_0074 (Uncharacterized protein); CP533_0373 (MARVEL domain-containing protein); CP533_3396 (GH16 domain-containing protein); CP533_1009 (Uncharacterized protein); CP533_0839 (Uncharacterized protein); CP533_2978 (Uncharacterized protein); CP533_4660 (Uncharacterized protein); CP533_3014 (SWIB domain-containing protein); CP533_3705 (Uncharacterized protein); CP533_6955 (Uncharacterized protein); CP533_0372 (Uncharacterized protein); CP533_4418 (Uncharacterized protein); CP533_6416 (Uncharacterized protein); CP533_1397 (ARID domain-containing protein); CP533_3815 (Uncharacterized protein); CP533_0242 (MARVEL domain-containing protein); CP533_6732 (Uncharacterized protein); CP533_4306 (Cir_N domain-containing protein); CP533_1220 (Uncharacterized protein); CP533_5493 (Uncharacterized protein); CP533_4081 (Uncharacterized protein); CP533_6634 (Uncharacterized protein); CP533_2297 (Uncharacterized protein); CP533_1713 (Uncharacterized protein)
Mixed, incl. STAS domain, and Triglyceride catabolic process: CP533_6654 (Zn(2)-C6 fungal-type domain-containing protein); CP533_1495 (Uncharacterized protein); CP533_3701 (Uncharacterized protein); CP533_2031 (Uncharacterized protein); CP533_5296 (Lipase_GDSL domain-containing protein); CP533_5985 (STAS domain-containing protein); CP533_4991 (ANK_REP_REGION domain-containing protein); CP533_4638 (ANK_REP_REGION domain-containing protein); CP533_3699 (STAS domain-containing protein); CP533_2108 (STAS domain-containing protein); CP533_2049 (Uncharacterized protein); CP533_5798 (Uncharacterized protein); CP533_2091 (ANK_REP_REGION domain-containing protein)
SWI/SNF complex, and RSC-type complex: CP533_0301 (Uncharacterized protein); CP533_6692 (SWIB domain-containing protein); CP533_0074 (Uncharacterized protein); CP533_3396 (GH16 domain-containing protein); CP533_1009 (Uncharacterized protein); CP533_0839 (Uncharacterized protein); CP533_2978 (Uncharacterized protein); CP533_4660 (Uncharacterized protein); CP533_3014 (SWIB domain-containing protein); CP533_6955 (Uncharacterized protein); CP533_0372 (Uncharacterized protein); CP533_4418 (Uncharacterized protein); CP533_6416 (Uncharacterized protein); CP533_1397 (ARID domain-containing protein); CP533_3815 (Uncharacterized protein); CP533_6732 (Uncharacterized protein); CP533_4306 (Cir_N domain-containing protein); CP533_1220 (Uncharacterized protein); CP533_4081 (Uncharacterized protein); CP533_2297 (Uncharacterized protein); CP533_1713 (Uncharacterized protein)
RSC-type complex, and SWI/SNF complex: CP533_0301 (Uncharacterized protein); CP533_6692 (SWIB domain-containing protein); CP533_0074 (Uncharacterized protein); CP533_0839 (Uncharacterized protein); CP533_2978 (Uncharacterized protein); CP533_4660 (Uncharacterized protein); CP533_3014 (SWIB domain-containing protein); CP533_6955 (Uncharacterized protein); CP533_4418 (Uncharacterized protein); CP533_6416 (Uncharacterized protein); CP533_1397 (ARID domain-containing protein); CP533_1220 (Uncharacterized protein); CP533_4081 (Uncharacterized protein); CP533_2297 (Uncharacterized protein); CP533_1713 (Uncharacterized protein)
SWI/SNF complex, and RSC-type complex: CP533_0301 (Uncharacterized protein); CP533_0074 (Uncharacterized protein); CP533_0839 (Uncharacterized protein); CP533_4660 (Uncharacterized protein); CP533_3014 (SWIB domain-containing protein); CP533_6955 (Uncharacterized protein); CP533_4418 (Uncharacterized protein); CP533_6416 (Uncharacterized protein); CP533_1397 (ARID domain-containing protein); CP533_4081 (Uncharacterized protein)
SWI/SNF complex, and HSA domain: CP533_0301 (Uncharacterized protein); CP533_4660 (Uncharacterized protein); CP533_3014 (SWIB domain-containing protein); CP533_6955 (Uncharacterized protein); CP533_4418 (Uncharacterized protein)
Mixed, incl. Triglyceride catabolic process, and Chlorophyll binding: CP533_6654 (Zn(2)-C6 fungal-type domain-containing protein); CP533_1495 (Uncharacterized protein); CP533_2031 (Uncharacterized protein); CP533_5296 (Lipase_GDSL domain-containing protein); CP533_5985 (STAS domain-containing protein); CP533_4991 (ANK_REP_REGION domain-containing protein); CP533_4638 (ANK_REP_REGION domain-containing protein)
RSC-type complex, and SWIB domain: CP533_6692 (SWIB domain-containing protein); CP533_2978 (Uncharacterized protein); CP533_1220 (Uncharacterized protein); CP533_2297 (Uncharacterized protein); CP533_1713 (Uncharacterized protein)
Mixed, incl. Transcription cis-regulatory region binding, and Sporulation resulting in formation of a cellular spore: CP533_0829 (Uncharacterized protein); CP533_1486 (Velvet domain-containing protein); CP533_1518 (Uncharacterized protein); CP533_1048 (Uncharacterized protein); CP533_3113 (Glycosidase); CP533_5558 (Uncharacterized protein); CP533_0448 (HTH myb-type domain-containing protein); CP533_5360 (Uncharacterized protein); CP533_1292 (BHLH domain-containing protein); CP533_3633 (Uncharacterized protein); CP533_4822 (Uncharacterized protein); CP533_1572 (HTH APSES-type domain-containing protein); CP533_6273 (HMG box domain-containing protein); CP533_6055 (Methyltransf_25 domain-containing protein); CP533_3859 (Uncharacterized protein); CP533_6278 (Uncharacterized protein); CP533_5600 (HMG box domain-containing protein); CP533_4639 (ASXH domain-containing protein); CP533_0819 (Velvet domain-containing protein); CP533_3874 (Uncharacterized protein); CP533_1314 (Uncharacterized protein); CP533_5622 (Uridine kinase); CP533_4445 (BHLH domain-containing protein); CP533_3411 (Uncharacterized protein); CP533_2660 (Velvet domain-containing protein); CP533_4875 (Uncharacterized protein); CP533_6028 (Zn(2)-C6 fungal-type domain-containing protein); CP533_5752 (Uncharacterized protein); CP533_6045 (C2H2-type domain-containing protein); CP533_6595 (Uncharacterized protein); CP533_1388 (Histone deacetylase); CP533_2391 (Uncharacterized protein); CP533_3894 (Uncharacterized protein); CP533_5224 (Uncharacterized protein); CP533_4884 (Uncharacterized protein); CP533_2740 (Uncharacterized protein); CP533_5086 (Zn(2)-C6 fungal-type domain-containing protein); CP533_1644 (Uncharacterized protein); CP533_5069 (Fork-head domain-containing protein); CP533_6354 (HMG box domain-containing protein); CP533_0626 (Uncharacterized protein); CP533_1708 (GATA-type domain-containing protein); CP533_4302 (Uncharacterized protein); CP533_1146 (Fork-head domain-containing protein); CP533_3423 (Uncharacterized protein); CP533_1179 (Uncharacterized protein)
Mixed, incl. RNA polymerase II transcription regulatory region sequence-specific DNA binding, and Nuclear Receptor transcription pathway: CP533_0829 (Uncharacterized protein); CP533_1518 (Uncharacterized protein); CP533_1048 (Uncharacterized protein); CP533_3113 (Glycosidase); CP533_5558 (Uncharacterized protein); CP533_0448 (HTH myb-type domain-containing protein); CP533_5360 (Uncharacterized protein); CP533_1292 (BHLH domain-containing protein); CP533_3633 (Uncharacterized protein); CP533_4822 (Uncharacterized protein); CP533_6273 (HMG box domain-containing protein); CP533_6055 (Methyltransf_25 domain-containing protein); CP533_3859 (Uncharacterized protein); CP533_6278 (Uncharacterized protein); CP533_5600 (HMG box domain-containing protein); CP533_4639 (ASXH domain-containing protein); CP533_3874 (Uncharacterized protein); CP533_1314 (Uncharacterized protein); CP533_5622 (Uridine kinase); CP533_4445 (BHLH domain-containing protein); CP533_4875 (Uncharacterized protein); CP533_6028 (Zn(2)-C6 fungal-type domain-containing protein); CP533_5752 (Uncharacterized protein); CP533_6595 (Uncharacterized protein); CP533_1388 (Histone deacetylase); CP533_2391 (Uncharacterized protein); CP533_5224 (Uncharacterized protein); CP533_4884 (Uncharacterized protein); CP533_2740 (Uncharacterized protein); CP533_5086 (Zn(2)-C6 fungal-type domain-containing protein); CP533_1644 (Uncharacterized protein); CP533_5069 (Fork-head domain-containing protein); CP533_6354 (HMG box domain-containing protein); CP533_0626 (Uncharacterized protein); CP533_1708 (GATA-type domain-containing protein); CP533_4302 (Uncharacterized protein); CP533_1146 (Fork-head domain-containing protein); CP533_3423 (Uncharacterized protein); CP533_1179 (Uncharacterized protein)
Mixed, incl. Transcription cis-regulatory region binding, and Nuclear Receptor transcription pathway: CP533_1518 (Uncharacterized protein); CP533_1048 (Uncharacterized protein); CP533_3113 (Glycosidase); CP533_0448 (HTH myb-type domain-containing protein); CP533_5360 (Uncharacterized protein); CP533_1292 (BHLH domain-containing protein); CP533_3633 (Uncharacterized protein); CP533_4822 (Uncharacterized protein); CP533_6273 (HMG box domain-containing protein); CP533_6055 (Methyltransf_25 domain-containing protein); CP533_3859 (Uncharacterized protein); CP533_5600 (HMG box domain-containing protein); CP533_3874 (Uncharacterized protein); CP533_1314 (Uncharacterized protein); CP533_5622 (Uridine kinase); CP533_4445 (BHLH domain-containing protein); CP533_6028 (Zn(2)-C6 fungal-type domain-containing protein); CP533_5752 (Uncharacterized protein); CP533_6595 (Uncharacterized protein); CP533_1388 (Histone deacetylase); CP533_2391 (Uncharacterized protein); CP533_5224 (Uncharacterized protein); CP533_4884 (Uncharacterized protein); CP533_2740 (Uncharacterized protein); CP533_5086 (Zn(2)-C6 fungal-type domain-containing protein); CP533_1644 (Uncharacterized protein); CP533_6354 (HMG box domain-containing protein); CP533_0626 (Uncharacterized protein); CP533_1708 (GATA-type domain-containing protein); CP533_4302 (Uncharacterized protein); CP533_1146 (Fork-head domain-containing protein); CP533_3423 (Uncharacterized protein); CP533_1179 (Uncharacterized protein)
Mixed, incl. Deactivation of the beta-catenin transactivating complex, and Histone acetyltransferase activity: CP533_1048 (Uncharacterized protein); CP533_3633 (Uncharacterized protein); CP533_6273 (HMG box domain-containing protein); CP533_5600 (HMG box domain-containing protein); CP533_3874 (Uncharacterized protein); CP533_5622 (Uridine kinase); CP533_6028 (Zn(2)-C6 fungal-type domain-containing protein); CP533_1388 (Histone deacetylase); CP533_2391 (Uncharacterized protein); CP533_5086 (Zn(2)-C6 fungal-type domain-containing protein); CP533_1644 (Uncharacterized protein); CP533_0626 (Uncharacterized protein); CP533_1708 (GATA-type domain-containing protein); CP533_1146 (Fork-head domain-containing protein)
Mixed, incl. SHREC complex, and Low temperature requirement A: CP533_1048 (Uncharacterized protein); CP533_5600 (HMG box domain-containing protein); CP533_3874 (Uncharacterized protein); CP533_5622 (Uridine kinase); CP533_1388 (Histone deacetylase); CP533_5086 (Zn(2)-C6 fungal-type domain-containing protein); CP533_0626 (Uncharacterized protein); CP533_1708 (GATA-type domain-containing protein)
Mixed, incl. Nuclear Receptor transcription pathway, and Low temperature requirement A: CP533_1518 (Uncharacterized protein); CP533_3113 (Glycosidase); CP533_0448 (HTH myb-type domain-containing protein); CP533_4822 (Uncharacterized protein); CP533_6055 (Methyltransf_25 domain-containing protein); CP533_3859 (Uncharacterized protein); CP533_1314 (Uncharacterized protein); CP533_6595 (Uncharacterized protein); CP533_5224 (Uncharacterized protein); CP533_4302 (Uncharacterized protein); CP533_3423 (Uncharacterized protein); CP533_1179 (Uncharacterized protein)
Mixed, incl. Low temperature requirement A, and Glycoside hydrolase, family 16, CRH1, predicted: CP533_3113 (Glycosidase); CP533_6055 (Methyltransf_25 domain-containing protein); CP533_3859 (Uncharacterized protein); CP533_6595 (Uncharacterized protein); CP533_4302 (Uncharacterized protein); CP533_3423 (Uncharacterized protein)
Fork head domain conserved site1, and Histone H3-K4 trimethylation: CP533_0829 (Uncharacterized protein); CP533_5558 (Uncharacterized protein); CP533_4639 (ASXH domain-containing protein); CP533_4875 (Uncharacterized protein); CP533_5069 (Fork-head domain-containing protein)
Velvet factor, and KilA/APSES-type HTH, DNA-binding: CP533_1486 (Velvet domain-containing protein); CP533_1572 (HTH APSES-type domain-containing protein); CP533_2660 (Velvet domain-containing protein); CP533_6045 (C2H2-type domain-containing protein); CP533_3894 (Uncharacterized protein)
Mixed, incl. Transcription factor TFIIIC complex, and rRNA (uridine-N3-)-methyltransferase activity: CP533_0424 (B-block_TFIIIC domain-containing protein); CP533_0672 (Uncharacterized protein); CP533_4457 (Uncharacterized protein); CP533_0423 (Uncharacterized protein); CP533_6873 (Uncharacterized protein); CP533_6663 (Uncharacterized protein); CP533_6940 (BTB domain-containing protein); CP533_6336 (Uncharacterized protein); CP533_6043 (Uncharacterized protein); CP533_0717 (Uncharacterized protein); CP533_6827 (Uncharacterized protein); CP533_1320 (BTB domain-containing protein); CP533_0815 (Uncharacterized protein); CP533_0966 (Uncharacterized protein); CP533_2848 (Uncharacterized protein); CP533_6620 (Uncharacterized protein); CP533_0720 (Uncharacterized protein); CP533_3267 (Uncharacterized protein); CP533_5285 (Uncharacterized protein); CP533_0570 (Uncharacterized protein); CP533_4534 (Uncharacterized protein); CP533_1768 (Uncharacterized protein); CP533_6709 (Uncharacterized protein); CP533_5024 (BTB domain-containing protein); CP533_5070 (Uncharacterized protein); CP533_6637 (Uncharacterized protein); CP533_5878 (Uncharacterized protein); CP533_3476 (Uncharacterized protein)
Mixed, incl. Transcription factor TFIIIC complex, and rRNA (uridine-N3-)-methyltransferase activity: CP533_0424 (B-block_TFIIIC domain-containing protein); CP533_0672 (Uncharacterized protein); CP533_0423 (Uncharacterized protein); CP533_6663 (Uncharacterized protein); CP533_6940 (BTB domain-containing protein); CP533_6336 (Uncharacterized protein); CP533_0717 (Uncharacterized protein); CP533_6827 (Uncharacterized protein); CP533_1320 (BTB domain-containing protein); CP533_0815 (Uncharacterized protein); CP533_2848 (Uncharacterized protein); CP533_0720 (Uncharacterized protein); CP533_3267 (Uncharacterized protein); CP533_5285 (Uncharacterized protein); CP533_0570 (Uncharacterized protein); CP533_4534 (Uncharacterized protein); CP533_1768 (Uncharacterized protein); CP533_6709 (Uncharacterized protein); CP533_5024 (BTB domain-containing protein); CP533_5070 (Uncharacterized protein); CP533_6637 (Uncharacterized protein); CP533_5878 (Uncharacterized protein); CP533_3476 (Uncharacterized protein)
Mixed, incl. Transcription factor TFIIIC complex, and rRNA (uridine-N3-)-methyltransferase activity: CP533_0424 (B-block_TFIIIC domain-containing protein); CP533_0672 (Uncharacterized protein); CP533_0423 (Uncharacterized protein); CP533_6663 (Uncharacterized protein); CP533_6940 (BTB domain-containing protein); CP533_0717 (Uncharacterized protein); CP533_6827 (Uncharacterized protein); CP533_0815 (Uncharacterized protein); CP533_2848 (Uncharacterized protein); CP533_0720 (Uncharacterized protein); CP533_3267 (Uncharacterized protein); CP533_5285 (Uncharacterized protein); CP533_4534 (Uncharacterized protein); CP533_6709 (Uncharacterized protein); CP533_5070 (Uncharacterized protein); CP533_6637 (Uncharacterized protein); CP533_3476 (Uncharacterized protein)
